beta-Lactam resistance - Halomonas elongata
KEGG pathway hel01501
Organism: Halomonas elongata (Prokaryotes > Bacteria > other Gammaproteobacteria > Halomonas)
The steps and any description are KEGG's general ones. This genome's genes are matched to them by orthology.
Class: Human Diseases > Drug resistance: antimicrobial

## Interactions and regulation (reference wiring, genes placed by orthology)
- UDPMurNAc(oyl-L-Ala-D-gamma-Glu-L-Lys-D-Ala-D-Ala) inhibits ampR.
- HELO_3124 [nalD] represses expression of HELO_2037 [acrA]/HELO_3127 [acrA] and HELO_2036 [acrB].
- blaA inhibits beta-Lactam antibiotics.
- beta-Lactam antibiotics inhibits HELO_3761 [mrcA], mrdA, ftsI and the complex of HELO_2036 [acrB] + HELO_2037 [acrA]/HELO_3127 [acrA] + HELO_3128 [tolC]/HELO_1472 [tolC].
- beta-Lactam antibiotics indirectly activates HELO_2304 [ampG] and HELO_3846 [oppA] group (HELO_3846 [oppA], HELO_3845 [oppA], HELO_3847 [oppB], HELO_3848 [oppC], HELO_3849 [oppF]).
- HELO_3846 [oppA] group indirectly activates nagZ.
- HELO_2304 [ampG] indirectly activates nagZ.
- nagZ indirectly inhibits ampR.

## Genes
- HELO_2304: major facilitator superfamily transport protein [K08218]
- nagZ (HELO_2709): beta-hexosaminidase [K01207; EC 3.2.1.52]
- ampR (HELO_1443): LysR family transcription regulator AmpR [K17850]
- HELO_3846: ABC-type transport system periplasmic substrate-binding protein [K15580]
- HELO_3845: ABC-type transport system periplasmic substrate-binding protein [K15580]
- HELO_3847: ABC-type transport system permease protein [K15581]
- HELO_3848: ABC-type transport system permease protein [K15582]
- HELO_3849: ABC-type transport system ATP-binding protein [K10823, K15583]
- blaA (HELO_1444): beta-lactamase [K17836; EC 3.5.2.6]
- HELO_3124: TetR family transcription regulator [K18135]
- HELO_2037: RND family transport protein MFP component [K03585]
- HELO_3127: RND family transport protein MFP component [K03585]
- HELO_2036: HAE1 family transport protein [K18138]
- HELO_3128: homolog to outer membrane protein TolC [K12340]
- HELO_1472: homolog to outer membrane protein TolC [K12340]
- HELO_3761: peptidoglycan transglycosylase / transpeptidase [K05366; EC 2.4.99.28, 3.4.16.4]
- mrdA (HELO_2197): probable transpeptidase MrdA [K05515; EC 3.4.16.4]
- ftsI (HELO_1955): peptidoglycan synthase FtsI [K03587; EC 3.4.16.4]
